Pathway: Autophagy - other - Pogonomyrmex barbatus (red harvester ant)
KEGG pathway pbar04136
Organism: Pogonomyrmex barbatus (red harvester ant) (Eukaryotes > Animals > Insects > Hymenoptera)
Projected from a reference pathway through KEGG orthologs, so not all of it need apply to this organism.
Class: Cellular Processes > Transport and catabolism

## Interactions and regulation (reference wiring, genes placed by orthology)
- raptor binds Tor.
- Tor binds Lst8.
- The complex of raptor + Tor + Lst8 inhibits the complex of Atg1 + Atg13 + Atg101 by phosphorylation.
- The complex of raptor + Tor + Lst8 activates Tap42.
- Tap42 activates mts.
- mts inhibits the complex of Atg1 + Atg13 + Atg101 by dephosphorylation.
- Atg1 activates Atg13.
- Atg13 binds Atg101.
- Pi3K59F activates 1-Phosphatidyl-D-myo-inositol by phosphorylation.
- Atg10 activates Atg12.
- Atg5 binds Atg12.
- Atg16/105425613 [ATG16L1] binds the complex of Atg12 + Atg5.
- The complex of Atg16/105425613 [ATG16L1] + Atg12 + Atg5 indirectly activates Atg8a.
- The complex of Atg16/105425613 [ATG16L1] + Atg12 + Atg5 activates Atg3.
- Atg3 activates Atg8a.
- Atg4b/Atg4a activates Atg8a.
- Atg4b/Atg4a inhibits the complex of Atg8a + Phosphatidylethanolamine.
- Atg7 activates Atg12 and Atg8a.

## Genes
- raptor (105427154): regulatory-associated protein of mTOR isoform X1 [K07204]
- Tor (105424520): serine/threonine-protein kinase mTOR isoform X1 [K07203; EC 2.7.11.1]
- Lst8 (105423540): target of rapamycin complex subunit lst8 [K08266]
- Atg1 (105432181): LOW QUALITY PROTEIN: serine/threonine-protein kinase ULK2 [K08269; EC 2.7.11.1]
- Atg13 (105423023): LOW QUALITY PROTEIN: autophagy-related protein 13 homolog [K08331]
- Atg101 (105430533): autophagy-related protein 101 [K19730]
- Tap42 (105424441): LOW QUALITY PROTEIN: immunoglobulin-binding protein 1 [K17606]
- mts (105425620): serine/threonine-protein phosphatase 2A catalytic subunit alpha isoform [K04382; EC 3.1.3.16]
- Atg9 (105424899): autophagy-related protein 9A [K17907]
- Atg2 (105431096): autophagy-related protein 2 homolog [K17906]
- Atg18a (105430958): WD repeat domain phosphoinositide-interacting protein 2 isoform X1 [K17908]
- Atg6 (105431815): beclin-1-like protein isoform X1 [K08334]
- Pi3K59F (105432669): phosphatidylinositol 3-kinase catalytic subunit type 3 [K00914; EC 2.7.1.137]
- Vps15 (105429912): LOW QUALITY PROTEIN: phosphoinositide 3-kinase regulatory subunit 4 [K08333; EC 2.7.11.1]
- Atg12 (105429665): LOW QUALITY PROTEIN: autophagy protein 12-like [K08336]
- Atg5 (105424332): autophagy protein 5 [K08339]
- 105425613: autophagy-related protein 16-1-like isoform X1 [K17890]
- Atg16 (105428262): autophagy-related protein 16-1-like isoform X1 [K17890]
- Atg7 (105429227): LOW QUALITY PROTEIN: ubiquitin-like modifier-activating enzyme atg7 [K08337]
- Atg10 (105428177): ubiquitin-like-conjugating enzyme ATG10 [K17888]
- Atg3 (105433128): ubiquitin-like-conjugating enzyme ATG3 [K08343]
- Atg8a (105429650): LOW QUALITY PROTEIN: gamma-aminobutyric acid receptor-associated protein-like [K08341]
- Atg4b (105426459): cysteine protease ATG4D [K08342; EC 3.4.22.-]
- Atg4a (105426569): cysteine protease ATG4B [K08342; EC 3.4.22.-]
